MapMan bin: Cell wall organisation > pectin > modification and degradation > polygalacturonase activities > polygalacturonase (PGX1)
Species: Chenopodium quinoa
Database: MapMan bin assignment (MapMan store resource 546)
Identifier: 21.3.5.1.3
Parent bin: Cell wall organisation > pectin > modification and degradation > polygalacturonase activities

Genes assigned to this bin (1):
- aur62005425-ra
